Organism: Vanilla planifolia
Source: MapMan bin assignment (PLAZA 5.0)

Genes assigned to this bin (1):
- HPP92_017794

MapMan bin: Amino acid metabolism > degradation > threonine > threonine dehydratase
Identifier: 4.2.5.2
Parent bin: Amino acid metabolism > degradation > threonine
